Organism: Oriolus oriolus. Proteins placed by automatic annotation (unreviewed entries).

Sub-pathway: 7,8-dihydroneopterin triphosphate from GTP
Step 1 of 1: GTP cyclohydrolase I (EC 3.5.4.16). Genes: Gch1 (ORIORI_R14299, A0A7L1P0U3)
  GTP + H2O = 7,8-dihydroneopterin 3'-triphosphate + formate + H(+) [RHEA:17473]

Pathway: 7,8-dihydroneopterin triphosphate biosynthesis (cofactor biosynthesis) in Oriolus oriolus.
